Subunit: RNASE4
Organism: Homo sapiens

Predicted complexes listed under this subunit:
1. MSMB, RNASE4 [hu.MAP3]
2. WNT11, MSMB, RNASE4 [hu.MAP3]
3. WNT11, MSMB, RNASE4, WNT16 [hu.MAP3]